Gut microbiome atlas model msp_0666: Aminobenzoate degradation
Organism: unclassified Coriobacteriia (metagenomic species pangenome msp_0666)
3 reactions.
The model file names no subsystems; reactions are grouped by the subsystem or pathway that their identifiers have in BiGG, VMH, KEGG or MetaCyc, so a group may be only a fragment of its pathway.

1. NADPH:p-benzoquinone oxidoreductase, EC 1.6.5.6, 1.6.5.2
   NADPH + H+ + Chinone -> NADP + Quinol  (cytosol)

2. Acylamide aminohydrolase, EC 3.5.1.4
   H2O + Benzamide -> NH3 + Benzoate  (cytosol)

3. Nitrile aminohydrolase, EC 3.5.5.1
   2 H2O + Cyanobenzene <-> NH3 + Benzoate  (cytosol)